Pathway: Mucin type O-glycan biosynthesis - Augochlora pura
KEGG pathway apur00512
Organism: Augochlora pura (Eukaryotes > Animals > Insects > Hymenoptera)
Genes are placed on KEGG's reference pathway by orthology. The organism may not use every step.
Only part of this genome's gene assignments is listed here.
Class: Metabolism > Glycan biosynthesis and metabolism

[Reactions]
- Tn antigen => Thomsen-Friedenreich antigen. UDP-D-galactose + Tn antigen <=> UDP + Thomsen-Friedenreich antigen (R05908, EC 2.4.1.122). Catalysed by glycoprotein-N-acetylgalactosamine 3-beta-galactosyltransferase: C1galta (144471110).
